Organism: Thermococcus gammatolerans EJ3. Proteins placed by automatic annotation (unreviewed entries).

Sub-pathway: N(1)-(5-phospho-D-ribosyl)glycinamide from 5-phospho-alpha-D-ribose 1-diphosphate
Step 1 of 2: amidophosphoribosyltransferase (EC 2.4.2.14). Genes: purF (TGAM_0634, C5A4H4)
  5-phospho-beta-D-ribosylamine + L-glutamate + diphosphate = 5-phospho-alpha-D-ribose 1-diphosphate + L-glutamine + H2O [RHEA:14905]

Sub-pathway: N(2)-formyl-N(1)-(5-phospho-D-ribosyl)glycinamide from N(1)-(5-phospho-D-ribosyl)glycinamide (formate route)
Step 1 of 1: phosphoribosylglycinamide formyltransferase 2 (EC 6.3.1.21). Genes: purT (TGAM_0638, C5A4H8)
  N(1)-(5-phospho-beta-D-ribosyl)glycinamide + formate + ATP = N(2)-formyl-N(1)-(5-phospho-beta-D-ribosyl)glycinamide + ADP + phosphate + H(+) [RHEA:24829]

Sub-pathway: 5-amino-1-(5-phospho-D-ribosyl)imidazole from N(2)-formyl-N(1)-(5-phospho-D-ribosyl)glycinamide
Step 1 of 2: phosphoribosylformylglycinamidine synthase (EC 6.3.5.3). Genes: purS (TGAM_0754, C5A4U4)
  N(2)-formyl-N(1)-(5-phospho-beta-D-ribosyl)glycinamide + L-glutamine + ATP + H2O = 2-formamido-N(1)-(5-O-phospho-beta-D-ribosyl)acetamidine + L-glutamate + ADP + phosphate + H(+) [RHEA:17129]
Step 1 of 2: phosphoribosylformylglycinamidine synthase (EC 6.3.5.3); glutaminase (EC 3.5.1.2). Genes: purQ (TGAM_0755, C5A4U5)
  N(2)-formyl-N(1)-(5-phospho-beta-D-ribosyl)glycinamide + L-glutamine + ATP + H2O = 2-formamido-N(1)-(5-O-phospho-beta-D-ribosyl)acetamidine + L-glutamate + ADP + phosphate + H(+) [RHEA:17129]
  L-glutamine + H2O = L-glutamate + NH4(+) [RHEA:15889]

Sub-pathway: 5-amino-1-(5-phospho-D-ribosyl)imidazole-4-carboxylate from 5-amino-1-(5-phospho-D-ribosyl)imidazole (N5-CAIR route)
Step 2 of 2: 5-(carboxyamino)imidazole ribonucleotide mutase (EC 5.4.99.18). Genes: purE (TGAM_0747, C5A4T7)
  5-carboxyamino-1-(5-phospho-D-ribosyl)imidazole + H(+) = 5-amino-1-(5-phospho-D-ribosyl)imidazole-4-carboxylate [RHEA:13193]

Sub-pathway: 5-amino-1-(5-phospho-D-ribosyl)imidazole-4-carboxamide from 5-amino-1-(5-phospho-D-ribosyl)imidazole-4-carboxylate
Step 1 of 2: phosphoribosylaminoimidazolesuccinocarboxamide synthase (EC 6.3.2.6). Genes: purC-1 (TGAM_0635, C5A4H5), purC-2 (TGAM_1268, C5A6A8)
  5-amino-1-(5-phospho-D-ribosyl)imidazole-4-carboxylate + L-aspartate + ATP = (2S)-2-[5-amino-1-(5-phospho-beta-D-ribosyl)imidazole-4-carboxamido]succinate + ADP + phosphate + 2 H(+) [RHEA:22628]
Step 2 of 2: adenylosuccinate lyase (EC 4.3.2.2). Genes: purB (TGAM_1551, C5A741)
  N(6)-(1,2-dicarboxyethyl)-AMP = fumarate + AMP [RHEA:16853]
  (2S)-2-[5-amino-1-(5-phospho-beta-D-ribosyl)imidazole-4-carboxamido]succinate = 5-amino-1-(5-phospho-beta-D-ribosyl)imidazole-4-carboxamide + fumarate [RHEA:23920]

Sub-pathway: 5-formamido-1-(5-phospho-D-ribosyl)imidazole-4-carboxamide from 5-amino-1-(5-phospho-D-ribosyl)imidazole-4-carboxamide (formate route)
Step 1 of 1: formate--phosphoribosylaminoimidazolecarboxamide ligase (EC 6.3.4.23). Genes: purP (TGAM_0757, C5A4U7)
  5-amino-1-(5-phospho-beta-D-ribosyl)imidazole-4-carboxamide + formate + ATP = 5-formamido-1-(5-phospho-D-ribosyl)imidazole-4-carboxamide + ADP + phosphate [RHEA:24836]

Sub-pathway: IMP from 5-formamido-1-(5-phospho-D-ribosyl)imidazole-4-carboxamide
Step 1 of 1: IMP cyclohydrolase (EC 3.5.4.10). Genes: purO (TGAM_1265, C5A6A5)
  IMP + H2O = 5-formamido-1-(5-phospho-D-ribosyl)imidazole-4-carboxamide [RHEA:18445]

Pathway: IMP biosynthesis via de novo pathway (purine metabolism) in Thermococcus gammatolerans EJ3.
